A KEGG organism pathway
Organism: Eucalyptus grandis (rose gum) (Eukaryotes > Plants > Eudicots > Myrtle family)
Derived from the reference map by orthology, which does not show that the pathway is active here.

Reactions:
Formamide => Ammonia. Formamide + H2O <=> Formate + Ammonia (R00524, EC 3.5.1.49). Catalysed by formamidase: 104457396, 104457395.
Hydrogen cyanide + L-Cysteine => 3-Cyano-L-alanine. L-Cysteine + Hydrogen cyanide <=> Hydrogen sulfide + 3-Cyano-L-alanine (R03524, EC 4.4.1.9). Catalysed by L-3-cyanoalanine synthase/ cysteine synthase: 104443429.
3-Cyano-L-alanine => L-Aspartate. 3-Cyano-L-alanine + 2 H2O <=> L-Aspartate + Ammonia (R00486, EC 3.5.5.4). Catalysed by beta-cyano-L-alanine hydratase/nitrilase: 104421328, 104421327.
L-Asparagine => L-Aspartate. L-Asparagine + H2O <=> L-Aspartate + Ammonia (R00485, EC 3.5.1.1). Catalysed by L-asparaginase / beta-aspartyl-peptidase: 104420996, 104421003, 104449297.
3-Cyano-L-alanine => L-Asparagine. L-Asparagine <=> 3-Cyano-L-alanine + H2O (R01267, EC 3.5.5.4, 4.2.1.65). Catalysed by beta-cyano-L-alanine hydratase/nitrilase: 104421328, 104421327.
3-Cyano-L-alanine => gamma-Glutamyl-beta-cyanoalanine. 3-Cyano-L-alanine + L-Glutamate <=> gamma-Glutamyl-beta-cyanoalanine + H2O (R03970, EC 2.3.2.2). Catalysed by gamma-glutamyltranspeptidase / glutathione hydrolase / leukotriene-C4 hydrolase: 104429119.
3-Aminopropiononitrile => gamma-Glutamyl-beta-aminopropiononitrile. 3-Aminopropiononitrile + L-Glutamate <=> gamma-Glutamyl-beta-aminopropiononitrile + H2O (R03971, EC 2.3.2.2). Catalysed by gamma-glutamyltranspeptidase / glutathione hydrolase / leukotriene-C4 hydrolase: 104429119.
Dhurrin => (S)-4-Hydroxymandelonitrile. Dhurrin + H2O <=> (S)-4-Hydroxymandelonitrile + beta-D-Glucose (R10035, EC 3.2.1.21). Catalysed by beta-glucosidase: 104421567, 104433814, 104433813, 104426757, 104421431, 104427078, 104450188, 104453907, 108956559; beta-glucosidase: 104443077, 104432666, 104432675, 104454066, 104423455, 104423456, 104421387, 104421386; beta-glucosidase: 104422095, 104422088, 104414380, 104456038, 104445734, 104414381, 104423698.
Glycine <=> L-Serine. 5,10-Methylenetetrahydrofolate + Glycine + H2O <=> Tetrahydrofolate + L-Serine (R00945, EC 2.1.2.1). Catalysed by glycine hydroxymethyltransferase: 104414282, 104446031, 104450457, 104430164, 104418352, 104419975, 120288030.
Mandelonitrile => Hydrogen cyanide. Mandelonitrile <=> Hydrogen cyanide + Benzaldehyde (R01767, EC 4.1.2.10). Catalysed by (R)-mandelonitrile lyase: 104423258.
Prunasin => Mandelonitrile. Prunasin + H2O <=> Mandelonitrile + D-Glucose (R02558, EC 3.2.1.21). Catalysed by beta-glucosidase: 104421567, 104433814, 104433813, 104426757, 104421431, 104427078, 104450188, 104453907, 108956559; beta-glucosidase: 104443077, 104432666, 104432675, 104454066, 104423455, 104423456, 104421387, 104421386; beta-glucosidase: 104422095, 104422088, 104414380, 104456038, 104445734, 104414381, 104423698.
Amygdalin => Prunasin. Prunasin + D-Glucose <=> Amygdalin + H2O (R02985, EC 3.2.1.21). Catalysed by beta-glucosidase: 104421567, 104433814, 104433813, 104426757, 104421431, 104427078, 104450188, 104453907, 108956559; beta-glucosidase: 104443077, 104432666, 104432675, 104454066, 104423455, 104423456, 104421387, 104421386; beta-glucosidase: 104422095, 104422088, 104414380, 104456038, 104445734, 104414381, 104423698.
Lotaustralin => (2R)-2-Hydroxy-2-methylbutanenitrile. Lotaustralin + H2O <=> (2R)-2-Hydroxy-2-methylbutanenitrile + beta-D-Glucose (R10039, EC 3.2.1.21). Catalysed by beta-glucosidase: 104421567, 104433814, 104433813, 104426757, 104421431, 104427078, 104450188, 104453907, 108956559; beta-glucosidase: 104443077, 104432666, 104432675, 104454066, 104423455, 104423456, 104421387, 104421386; beta-glucosidase: 104422095, 104422088, 104414380, 104456038, 104445734, 104414381, 104423698.
Linamarin => Acetone cyanohydrin. Linamarin + H2O <=> Acetone cyanohydrin + beta-D-Glucose (R10040, EC 3.2.1.21). Catalysed by beta-glucosidase: 104421567, 104433814, 104433813, 104426757, 104421431, 104427078, 104450188, 104453907, 108956559; beta-glucosidase: 104443077, 104432666, 104432675, 104454066, 104423455, 104423456, 104421387, 104421386; beta-glucosidase: 104422095, 104422088, 104414380, 104456038, 104445734, 104414381, 104423698.

Name of this pathway: Cyanoamino acid metabolism - Eucalyptus grandis (rose gum)
KEGG pathway egr00460
Class: Metabolism > Metabolism of other amino acids
